Target: Tsc22d2
Organism: Rattus norvegicus (translated from human by orthology)
Evidence: text mining, prediction, high-throughput screens or automatic expansion of pathway diagrams; not curated as such by hand
Identifier: D3ZDW3

Text-mined or predicted regulation:
1. Transcription factors without a cited paper, each regulates transcription of Tsc22d2: A0A0A0MY02, A0A8I5ZMT2, A6HRJ3, A6I0N3, A6IHU9, A6JXS1, A6K2T4, Arid3a, Bach2, Cebpb, Creb3l1, Elf3, Fosl1, Fosl2, Grhl2, Hmbox1, Ikzf1, Irf1, Jun, Lhx2, Max, Meis2, Mxi1, Nfe2, Nfkb2, Nr1h2, Nr2f2, Nr3c1, Otx2, Pax6, Pgr, Pknox1, Q6MG87, Rela, Smad3, Sox6, Tbp, Tead2, Tead4, Yy1, Zeb2 [ReMap, DoRothEA confidence D]; A0A8I5ZMQ8, A6KC47, E2f4, Epas1, Esr1, Ets1, Gata2, Hnf4a, Runx1, Tal1, Tfap2c, Zfp263 [PAZAR, DoRothEA confidence D]; A6KCI3 [HOCOMOCO, ReMap, DoRothEA confidence C]; Atf3, Foxk2, Jund, Mafg [ARACNe-GTEx, ReMap, DoRothEA confidence C]; Egr1, Fos, Foxa1, Gata3, Mitf [PAZAR, ReMap, DoRothEA confidence B]